Glycosphingolipid biosynthesis - lacto and neolacto series - Armigeres subalbatus
KEGG pathway asua00601
Organism: Armigeres subalbatus (Eukaryotes > Animals > Insects > Diptera)
Genes are placed on KEGG's reference pathway by orthology. The organism may not use every step.
Class: Metabolism > Glycan biosynthesis and metabolism

## Reactions
  Paragloboside => IV4Gala-nLc4-Cer. UDP-D-galactose + Paragloboside <=> UDP + IV4Gala-nLc4-Cer (R11375, EC 2.4.1.228). Catalysed by lactosylceramide 4-alpha-galactosyltransferase: 134213611, 134217342.
